Lipopolysaccharide biosynthesis in Pleomorphomonas diazotrophica

Class: Bacterial outer membrane biogenesis. Proteins placed by automatic annotation (unreviewed entries).

Member: 3-deoxy-8-phosphooctulonate synthase (EC 2.5.1.55). Genes: kdsA (CXZ10_13805, A0A1I4SRB1)
  D-arabinose 5-phosphate + phosphoenolpyruvate + H2O = 3-deoxy-alpha-D-manno-2-octulosonate-8-phosphate + phosphate [RHEA:14053]
